A KEGG organism pathway
Organism: Paenibacillus rhizovicinus (Prokaryotes > Bacteria > Bacilli > Paenibacillus)
Derived from the reference map by orthology, which does not show that the pathway is active here.

Reaction sequence 1
(1) Sulfate <=> Adenylyl sulfate. ATP + Sulfate <=> Diphosphate + Adenylyl sulfate (R00529, EC 2.7.7.4). Catalysed by sulfate adenylyltransferase: sat (GZH47_19035).
(2) Adenylyl sulfate => 3'-Phosphoadenylyl sulfate. ATP + Adenylyl sulfate <=> ADP + 3'-Phosphoadenylyl sulfate (R00509, EC 2.7.1.25). Catalysed by adenylylsulfate kinase: cysC (GZH47_30130).
(3) 3'-Phosphoadenylyl sulfate => Sulfite. Thioredoxin + 3'-Phosphoadenylyl sulfate <=> Thioredoxin disulfide + Sulfite + Adenosine 3',5'-bisphosphate (R02021, EC 1.8.4.8). Catalysed by phosphoadenosine phosphosulfate reductase: GZH47_19030.
(4) Sulfite <=> Hydrogen sulfide. Hydrogen sulfide + 3 NADP+ + 3 H2O <=> Sulfite + 3 NADPH + 3 H+ (R00858, EC 1.8.1.2). Catalysed by sulfite reductase (NADPH) flavoprotein alpha-component: GZH47_02155, GZH47_02965; sulfite reductase (NADPH) hemoprotein beta-component: cysI (GZH47_02150).

Reaction sequence 2
(1) L-Serine => O-Acetyl-L-serine. L-Serine + Acetyl-CoA <=> O-Acetyl-L-serine + CoA (R00586, EC 2.3.1.30). Catalysed by serine O-acetyltransferase: cysE (GZH47_18755), GZH47_19685.
(2) O-Acetyl-L-serine + Hydrogen sulfide => L-Cysteine. O-Acetyl-L-serine + Hydrogen sulfide <=> L-Cysteine + Acetate (R00897, EC 2.5.1.47). Catalysed by cysteine synthase: GZH47_11615, cysK (GZH47_15815), cysK (GZH47_22835), cysK (GZH47_23295).

Further reactions
- 3'-Phosphoadenylyl sulfate => Adenylyl sulfate. 3'-Phosphoadenylyl sulfate + H2O <=> Adenylyl sulfate + Orthophosphate (R00508, EC 3.1.3.7). Catalysed by bifunctional oligoribonuclease and PAP phosphatase NrnA: GZH47_03690.
- O-Succinyl-L-homoserine + Hydrogen sulfide => Succinate + L-Homocysteine. O-Succinyl-L-homoserine + Hydrogen sulfide <=> L-Homocysteine + Succinate (R01288, EC 2.5.1.48). Catalysed by cystathionine gamma-synthase: GZH47_07440.
- Thiosulfate => Sulfite. Thiosulfate + Cyanide ion <=> Sulfite + Thiocyanate (R01931, EC 2.8.1.1). Catalysed by thiosulfate/3-mercaptopyruvate sulfurtransferase: GZH47_15605.
- L-Homoserine => O-Succinyl-L-homoserine. Succinyl-CoA + L-Homoserine <=> CoA + O-Succinyl-L-homoserine (R01777, EC 2.3.1.46). Catalysed by homoserine O-succinyltransferase/O-acetyltransferase: metA (GZH47_07445).
- Alkanesulfonate => Sulfite. Alkanesulfonate + Reduced FMN + Oxygen <=> Aldehyde + FMN + Sulfite + H2O (R07210, EC 1.14.14.5). Catalysed by FMN reductase: ssuE (GZH47_06885); alkanesulfonate monooxygenase: ssuD (GZH47_10400).
- Methanesulfonic acid => Sulfite. Methanesulfonic acid + Reduced FMN + Oxygen <=> FMN + Sulfite + H2O + Formaldehyde (R10206, EC 1.14.14.34, 1.14.14.5). Catalysed by FMN reductase: ssuE; alkanesulfonate monooxygenase: ssuD.

Other genes on the map
- GZH47_07545: ABC transporter ATP-binding protein [K02045; EC 7.3.2.3]
- GZH47_22305: ABC transporter ATP-binding protein [K02045; EC 7.3.2.3]
- cysT (GZH47_07555): sulfate ABC transporter permease subunit CysT [K02046]
- cysT (GZH47_22295): sulfate ABC transporter permease subunit CysT [K02046]
- cysW (GZH47_07550): sulfate ABC transporter permease subunit CysW [K02047]
- GZH47_22300: sulfate ABC transporter permease subunit [K02047]
- GZH47_10405: sulfonate ABC transporter substrate-binding protein [K15553]
- GZH47_10680: aliphatic sulfonate ABC transporter substrate-binding protein [K15553]
- GZH47_10395: ABC transporter permease subunit [K15554]
- GZH47_10685: ABC transporter permease [K15554]
- GZH47_10390: ATP-binding cassette domain-containing protein [K15555; EC 7.6.2.14]
- GZH47_10690: ABC transporter ATP-binding protein [K15555; EC 7.6.2.14]
- GZH47_07560: sulfate ABC transporter substrate-binding protein [K23163]
- GZH47_07565: sulfate ABC transporter substrate-binding protein [K23163]
- GZH47_22310: sulfate ABC transporter substrate-binding protein [K23163]

The pathway described above: Sulfur metabolism - Paenibacillus rhizovicinus
KEGG pathway prz00920
Class: Metabolism > Energy metabolism

Sulfur is an essential element for life and the metabolism of organic sulfur compounds plays an important role in the global sulfur cycle. Sulfur occurs in various oxidation states ranging from +6 in sulfate to -2 in sulfide (H2S). Sulfate reduction can occur in both an energy consuming assimilatory pathway and an energy producing dissimilatory pathway. The assimilatory pathway, which is found in a wide range of organisms, produces reduced sulfur compounds for the biosynthesis of S-containing amino acids and does not lead to direct excretion of sulfide. In the dissimilatory pathway, which is restricted to obligatory anaerobic bacterial and archaeal lineages, sulfate (or sulfur) is the terminal electron acceptor of the respiratory chain producing large quantities of inorganic sulfide. Both pathways start from the activation of sulfate by reaction with ATP to form adenylyl sulfate (APS). In the assimilatory pathway APS is converted to 3'-phosphoadenylyl sulfate (PAPS) and then reduced to sulfite, and sulfite is further reduced to sulfide by the assimilatory sulfite reductase. In the dissimilatory pathway APS is directly reduced to sulfite, and sulfite is further reduced to sulfide by the dissimilatory sulfite reductase. The capacity for oxidation of sulfur is quite widespread among bacteria and archaea, comprising phototrophs and chemolithoautotrophs. The SOX (sulfur-oxidation) system is a well-known sulfur oxidation pathway and is found in both photosynthetic and non-photosynthetic sulfur-oxidizing bacteria. Green sulfur bacteria and purple sulfur bacteria carry out anoxygenic photosynthesis with reduced sulfur compounds such as sulfide and elemental sulfur, as well as thiosulfate (in some species with the SOX system), as the electron donor for photoautotrophic growth. In some chemolithoautotrophic sulfur oxidizers (such as Thiobacillus denitrificans), it has been suggested that dissimilatory sulfur reduction enzymes operate in the reverse direction, forming a sulfur oxidation pathway from sulfite to APS and then to sulfate.

Modules complete in this genome
- Cysteine biosynthesis, serine => cysteine (M00021)
- Assimilatory sulfate reduction, sulfate => H2S (M00176)
